Transport, Inner Membrane in Gloeobacter kilaueensis JS1
Subsystem of EMBL GEMs Gloeobacter kilaueensis JS1, a genome-scale metabolic model of Gloeobacter kilaueensis JS1. It holds 102 reactions and 37 genes.
The model file names no subsystems; reactions are grouped by the subsystem or pathway that their identifiers have in BiGG, VMH, KEGG or MetaCyc, so a group may be only a fragment of its pathway.

- 1,2-Diacyl-sn-glycerol (didodecanoyl, n-C12:0) [periplasm] -> 1,2-Diacyl-sn-glycerol (didodecanoyl, n-C12:0) [cytosol]. 1,2 diacylglycerol transport via flipping (periplasm to cytoplasm, n-C12:0), no gene assigned.
- 1,2-Diacyl-sn-glycerol (dihexadecanoyl, n-C16:0) [periplasm] -> 1,2-Diacyl-sn-glycerol (dihexadecanoyl, n-C16:0) [cytosol]. 1,2 diacylglycerol transport via flipping (periplasm to cytoplasm, n-C16:0), no gene assigned.
- 1,2-Diacyl-sn-glycerol (dihexadec-9-enoyl, n-C16:1) [periplasm] -> 1,2-Diacyl-sn-glycerol (dihexadec-9-enoyl, n-C16:1) [cytosol]. 1,2 diacylglycerol transport via flipping (periplasm to cytoplasm, n-C16:1), no gene assigned.
- 1,2-Diacyl-sn-glycerol (dioctadecanoyl, n-C18:0) [periplasm] -> 1,2-Diacyl-sn-glycerol (dioctadecanoyl, n-C18:0) [cytosol]. 1,2 diacylglycerol transport via flipping (periplasm to cytoplasm, n-C18:0), no gene assigned.
- 1,2-Diacyl-sn-glycerol (dioctadec-11-enoyl, n-C18:1) [periplasm] -> 1,2-Diacyl-sn-glycerol (dioctadec-11-enoyl, n-C18:1) [cytosol]. 1,2 diacylglycerol transport via flipping (periplasm to cytoplasm, n-C18:1), no gene assigned.
- 2-tetradecanoyl-sn-glycerol 3-phosphate [periplasm] -> 2-tetradecanoyl-sn-glycerol 3-phosphate [cytosol]. 2-Acyl-sn-glycero-3-phosphatidate (n-C14:0) transporter via facilitated diffusion (periplasm), no gene assigned.
- 2-octadec-11-enoyl-sn-glycerol 3-phosphate [periplasm] -> 2-octadec-11-enoyl-sn-glycerol 3-phosphate [cytosol]. 2-Acyl-sn-glycero-3-phosphatidate (n-C18:1) transporter via facilitated diffusion (periplasm), no gene assigned.
- 2-Acyl-sn-glycero-3-phosphoethanolamine (n-C12:0) [periplasm] -> 2-Acyl-sn-glycero-3-phosphoethanolamine (n-C12:0) [cytosol]. 2-Acyl-sn-glycero-3-phosphoethanolamine (n-C12:0) transporter via facilitated diffusion (periplasm), no gene assigned.
- 2-Acyl-sn-glycero-3-phosphoethanolamine (n-C14:0) [periplasm] -> 2-Acyl-sn-glycero-3-phosphoethanolamine (n-C14:0) [cytosol]. 2-Acyl-sn-glycero-3-phosphoethanolamine (n-C14:0) transporter via facilitated diffusion (periplasm), no gene assigned.
- 2-Acyl-sn-glycero-3-phosphoethanolamine (n-C14:1) [periplasm] -> 2-Acyl-sn-glycero-3-phosphoethanolamine (n-C14:1) [cytosol]. 2-Acyl-sn-glycero-3-phosphoethanolamine (n-C14:1) transporter via facilitated diffusion (periplasm), no gene assigned.
- 2-Acyl-sn-glycero-3-phosphoethanolamine (n-C16:0) [periplasm] -> 2-Acyl-sn-glycero-3-phosphoethanolamine (n-C16:0) [cytosol]. 2-Acyl-sn-glycero-3-phosphoethanolamine (n-C16:0) transporter via facilitated diffusion (periplasm), no gene assigned.
- 2-Acyl-sn-glycero-3-phosphoethanolamine (n-C16:1) [periplasm] -> 2-Acyl-sn-glycero-3-phosphoethanolamine (n-C16:1) [cytosol]. 2-Acyl-sn-glycero-3-phosphoethanolamine (n-C16:1) transporter via facilitated diffusion (periplasm), no gene assigned.
- 2-Acyl-sn-glycero-3-phosphoethanolamine (n-C18:0) [periplasm] -> 2-Acyl-sn-glycero-3-phosphoethanolamine (n-C18:0) [cytosol]. 2-Acyl-sn-glycero-3-phosphoethanolamine (n-C18:0) transporter via facilitated diffusion (periplasm), no gene assigned.
- 2-Acyl-sn-glycero-3-phosphoethanolamine (n-C18:1) [periplasm] -> 2-Acyl-sn-glycero-3-phosphoethanolamine (n-C18:1) [cytosol]. 2-Acyl-sn-glycero-3-phosphoethanolamine (n-C18:1) transporter via facilitated diffusion (periplasm), no gene assigned.
- 2-Acyl-sn-glycero-3-phosphoglycerol (n-C14:0) [periplasm] -> 2-Acyl-sn-glycero-3-phosphoglycerol (n-C14:0) [cytosol]. 2-Acyl-sn-glycero-3-phosphoglycerol (n-C14:0) transporter via facilitated diffusion (periplasm), no gene assigned.
- 2-Acyl-sn-glycero-3-phosphoglycerol (n-C14:1) [periplasm] -> 2-Acyl-sn-glycero-3-phosphoglycerol (n-C14:1) [cytosol]. 2-Acyl-sn-glycero-3-phosphoglycerol (n-C14:1) transporter via facilitated diffusion (periplasm), no gene assigned.
- 2-Acyl-sn-glycero-3-phosphoglycerol (n-C16:0) [periplasm] -> 2-Acyl-sn-glycero-3-phosphoglycerol (n-C16:0) [cytosol]. 2-Acyl-sn-glycero-3-phosphoglycerol (n-C16:0) transporter via facilitated diffusion (periplasm), no gene assigned.
- 2-Acyl-sn-glycero-3-phosphoglycerol (n-C18:1) [periplasm] -> 2-Acyl-sn-glycero-3-phosphoglycerol (n-C18:1) [cytosol]. 2-Acyl-sn-glycero-3-phosphoglycerol (n-C18:1) transporter via facilitated diffusion (periplasm), no gene assigned.
- Phosphate [cytosol] + D-Glycerate 2-phosphate [periplasm] -> D-Glycerate 2-phosphate [cytosol] + Phosphate [periplasm]. D Glycerate 2 phosphate phosphate antiporter periplasm, no gene assigned.
- H+ [periplasm] + 3-Oxoadipate [periplasm] <-> H+ [cytosol] + 3-Oxoadipate [cytosol]. 3OXOADPt LPAREN pp RPAREN, no gene assigned.
- Phosphate [cytosol] + 3-Phospho-D-glycerate [periplasm] -> 3-Phospho-D-glycerate [cytosol] + Phosphate [periplasm]. 3 Phospho D glycerate phosphate antiporter periplasm, no gene assigned.
- H+ [periplasm] + 4-Hydroxyphenylacetate [periplasm] -> H+ [cytosol] + 4-Hydroxyphenylacetate [cytosol]. 4 hydroxyphenylacetate transport in via proton symport periplasm, no gene assigned.
- H+ [periplasm] + 4-Hydroxy-L-threonine [periplasm] <-> 4-Hydroxy-L-threonine [cytosol] + H+ [cytosol]. 4-hydroxy-L-threonine transport, no gene assigned.
- 5-Dehydro-D-gluconate [periplasm] + H+ [periplasm] <-> 5-Dehydro-D-gluconate [cytosol] + H+ [cytosol]. 5-Dehydro-D-gluconate transport via proton symport, reversible (periplasm), no gene assigned.
- Cis-Aconitate [periplasm] -> Cis-Aconitate [cytosol]. Cisaconitate transport periplasm, no gene assigned.
- Acetate [periplasm] + H+ [periplasm] <-> Acetate [cytosol] + H+ [cytosol]. Acetate reversible transport via proton symport (periplasm), no gene assigned.
- ATP [cytosol] + H2O [cytosol] + D-Alanyl-D-alanine [periplasm] -> ADP [cytosol] + D-Alanyl-D-alanine [cytosol] + H+ [cytosol] + Phosphate [cytosol]. D-alanyl-D-alanine (DalaDala) transport via ABC system (periplasm), no gene assigned.
- L-Aspartate [periplasm] + H+ [periplasm] -> L-Aspartate [cytosol] + H+ [cytosol]. L-aspartate transport in via proton symport (periplasm), encoded by WP_023171903.1.
- ATP [cytosol] + H2O [cytosol] + Butanesulfonate [periplasm] -> ADP [cytosol] + Butanesulfonate [cytosol] + H+ [cytosol] + Phosphate [cytosol]. Butanesulfonate transport via ABC system (periplasm), encoded by (WP_023173626.1 and WP_023175990.1 and WP_023175991.1) or (WP_023175990.1 and WP_023175991.1 and WP_041244018.1).
- Butyrate (n-C4:0) [periplasm] + H+ [periplasm] <-> Butyrate (n-C4:0) [cytosol] + H+ [cytosol]. Butyrate transport via proton symport, reversible (periplasm), no gene assigned.
- Catechol [periplasm] <-> Catechol [cytosol]. Catechol transport via diffusion   periplasm, no gene assigned.
- CO2 [periplasm] <-> CO2 [cytosol]. CO2 transporter via diffusion (periplasm), spontaneous (no gene).
- ATP [cytosol] + H2O [cytosol] + Chromate [periplasm] -> ADP [cytosol] + H+ [cytosol] + Phosphate [cytosol] + Chromate [cytosol]. Chromate transport via ABC system (periplasm), encoded by WP_023173794.1 and WP_023175446.1 and WP_023175447.1 and WP_023175743.1.
- H+ [periplasm] + D Arabinose [cytosol] -> H+ [cytosol] + D Arabinose [periplasm]. D-arabinose transport via proton antiport (periplasm), no gene assigned.
- H+ [periplasm] + Deoxyribose [periplasm] <-> H+ [cytosol] + Deoxyribose [cytosol]. Deoxy D ribose transport via proton symport periplasm, no gene assigned.
- H+ [periplasm] + D-Serine [periplasm] -> H+ [cytosol] + D-Serine [cytosol]. D-serine transport in via proton symport (periplasm), no gene assigned.
- ATP [cytosol] + H2O [cytosol] + Ethanesulfonate [periplasm] -> ADP [cytosol] + Ethanesulfonate [cytosol] + H+ [cytosol] + Phosphate [cytosol]. Ethanesulfonate transport via ABC system (periplasm), encoded by (WP_023173626.1 and WP_023175990.1 and WP_023175991.1) or (WP_023175990.1 and WP_023175991.1 and WP_023175993.1) or (WP_023175990.1 and WP_023175991.1 and WP_041244018.1).
- Ethanol [periplasm] <-> Ethanol [cytosol]. Ethanol reversible transport via diffusion (periplasm), spontaneous (no gene).
- Formamide [cytosol] <-> Formamide [periplasm]. Formamide transport, no gene assigned.
- Phosphoenolpyruvate [cytosol] + D-Fructose [periplasm] -> D-Fructose 6-phosphate [cytosol] + Pyruvate [cytosol]. Fructose transport via PEP:Pyr PTS (f6p generating) (periplasm), no gene assigned.
- Phosphoenolpyruvate [cytosol] + D-Glucose [periplasm] -> D-Glucose 6-phosphate [cytosol] + Pyruvate [cytosol]. D-glucose transport via PEP:Pyr PTS (periplasm), no gene assigned.
- D-Glucuronate [periplasm] + H+ [periplasm] <-> D-Glucuronate [cytosol] + H+ [cytosol]. D-glucuronate transport via proton symport, reversible (periplasm), no gene assigned.
- L-Glutamate [periplasm] + H+ [periplasm] <-> L-Glutamate [cytosol] + H+ [cytosol]. L-glutamate transport via proton symport, reversible (periplasm), encoded by WP_023171903.1.
- Phosphate [cytosol] + Glycerol 3-phosphate [periplasm] -> Glycerol 3-phosphate [cytosol] + Phosphate [periplasm]. Glycerol-3-phosphate : phosphate antiporter (periplasm), no gene assigned.
- Glycerol [cytosol] <-> Glycerol [periplasm]. Glycerol transport via channel (periplasm), spontaneous (no gene).
- ATP [cytosol] + Reduced glutathione [cytosol] + H2O [cytosol] -> ADP [cytosol] + H+ [cytosol] + Phosphate [cytosol] + Reduced glutathione [periplasm]. Glutathione export via ABC system (cytoplasm to periplasm), encoded by WP_023173832.1.
- Guanine [periplasm] <-> Guanine [cytosol]. Guanine transport via diffusion (periplasm), no gene assigned.
- H2O [periplasm] <-> H2O [cytosol]. H2O transport via diffusion (periplasm), encoded by WP_023171258.1 (can also be spontaneous).
- H2 [periplasm] <-> H2 [cytosol]. Hydrogen transport diffusion (periplasm), spontaneous (no gene).
- H+ [periplasm] + Hexanoate (n-C6:0) [periplasm] <-> H+ [cytosol] + Hexanoate (n-C6:0) [cytosol]. Hexanoate transport via proton symport, reversible (periplasm), no gene assigned.
- Hypoxanthine [periplasm] <-> Hypoxanthine [cytosol]. Hypoxanthine transport (periplasm), no gene assigned.
- H+ [periplasm] + Isocitrate [periplasm] <-> H+ [cytosol] + Isocitrate [cytosol]. ICITt kt, no gene assigned.
- ATP [cytosol] + H2O [cytosol] + L-Isoleucine [periplasm] -> ADP [cytosol] + H+ [cytosol] + L-Isoleucine [cytosol] + Phosphate [cytosol]. L-isoleucine transport via ABC system (periplasm), encoded by WP_023171296.1 and WP_023172694.1 and WP_023175299.1 and WP_041244703.1 and WP_081705185.1.
- ATP [cytosol] + H2O [cytosol] + Isethionic acid [periplasm] -> ADP [cytosol] + H+ [cytosol] + Isethionic acid [cytosol] + Phosphate [cytosol]. Isethionate transport via ABC system (periplasm), encoded by (WP_023173626.1 and WP_023175990.1 and WP_023175991.1) or (WP_023175990.1 and WP_023175991.1 and WP_023175993.1) or (WP_023175990.1 and WP_023175991.1 and WP_041244018.1).
- ATP [cytosol] + H2O [cytosol] + L-Leucine [periplasm] -> ADP [cytosol] + H+ [cytosol] + L-Leucine [cytosol] + Phosphate [cytosol]. L-leucine transport via ABC system (periplasm), encoded by (WP_023171296.1 and WP_023172694.1 and WP_023175299.1 and WP_041244703.1) or (WP_023171296.1 and WP_023172694.1 and WP_023175299.1 and WP_041244703.1 and WP_081705185.1).
- H+ [periplasm] + Melibiose [periplasm] -> H+ [cytosol] + Melibiose [cytosol]. Melibiose transport in via symport (periplasm), encoded by WP_023174674.1.
- Methanol [periplasm] <-> Methanol [cytosol]. Methanol reversible transport via diffusion (periplasm), spontaneous (no gene).
- ATP [cytosol] + H2O [cytosol] + Methanesulfonate [periplasm] -> ADP [cytosol] + H+ [cytosol] + Methanesulfonate [cytosol] + Phosphate [cytosol]. Methanesulfonate transport via ABC system (periplasm), encoded by (WP_023173626.1 and WP_023175990.1 and WP_023175991.1) or (WP_023175990.1 and WP_023175991.1 and WP_023175993.1) or (WP_023175990.1 and WP_023175991.1 and WP_041244018.1).
- Potassium [cytosol] + Ammonium [periplasm] -> Ammonium [cytosol] + Potassium [periplasm]. Ammonium transport out via K+ antiport (periplasm), encoded by WP_023174974.1.
- ATP [cytosol] + H2O [cytosol] + Nitrate [periplasm] -> ADP [cytosol] + H+ [cytosol] + Nitrate [cytosol] + Phosphate [cytosol]. Nitrate transport via ABC system (periplasm) (EC 3.6.3.26), encoded by WP_023175793.1 and WP_023175809.1 and WP_041244108.1.
- 2 H+ [periplasm] + Oxaloacetate [periplasm] -> 2 H+ [cytosol] + Oxaloacetate [cytosol]. Oxaloacetate transport via proton symport 2 H  periplasm, no gene assigned.
- Formate [cytosol] + Oxalate [periplasm] <-> Oxalate [cytosol] + Formate [periplasm]. Oxalate:Formate antiporter (periplasm), no gene assigned.
- ATP [cytosol] + H2O [cytosol] + 1,2-didodecanoyl-sn-glycerol 3-phosphate [cytosol] -> ADP [cytosol] + H+ [cytosol] + Phosphate [cytosol] + 1,2-didodecanoyl-sn-glycerol 3-phosphate [periplasm]. Phosphatidate transport via ABC system (n-C12:0, periplasm), encoded by WP_023173813.1 or WP_041244717.1.
- ATP [cytosol] + H2O [cytosol] + 1,2-ditetradecanoyl-sn-glycerol 3-phosphate [cytosol] -> ADP [cytosol] + H+ [cytosol] + Phosphate [cytosol] + 1,2-ditetradecanoyl-sn-glycerol 3-phosphate [periplasm]. Phosphatidate transport via ABC system (n-C14:0, periplasm), encoded by WP_023173813.1 or WP_041244717.1.
- ATP [cytosol] + H2O [cytosol] + 1,2-dihexadecanoyl-sn-glycerol 3-phosphate [cytosol] -> ADP [cytosol] + H+ [cytosol] + Phosphate [cytosol] + 1,2-dihexadecanoyl-sn-glycerol 3-phosphate [periplasm]. Phosphatidate transport via ABC system (n-C16:0, periplasm), encoded by WP_023173813.1 or WP_041244717.1.
- ATP [cytosol] + H2O [cytosol] + 1,2-dihexadec-9-enoyl-sn-glycerol 3-phosphate [cytosol] -> ADP [cytosol] + H+ [cytosol] + Phosphate [cytosol] + 1,2-dihexadec-9-enoyl-sn-glycerol 3-phosphate [periplasm]. Phosphatidate transport via ABC system (n-C16:1, periplasm), encoded by WP_023173813.1 or WP_041244717.1.
- ATP [cytosol] + H2O [cytosol] + 1,2-dioctadecanoyl-sn-glycerol 3-phosphate [cytosol] -> ADP [cytosol] + H+ [cytosol] + Phosphate [cytosol] + 1,2-dioctadecanoyl-sn-glycerol 3-phosphate [periplasm]. Phosphatidate transport via ABC system (n-C18:0, periplasm), encoded by WP_023173813.1 or WP_041244717.1.
- ATP [cytosol] + H2O [cytosol] + 1,2-dioctadec-11-enoyl-sn-glycerol 3-phosphate [cytosol] -> ADP [cytosol] + H+ [cytosol] + Phosphate [cytosol] + 1,2-dioctadec-11-enoyl-sn-glycerol 3-phosphate [periplasm]. Phosphatidate transport via ABC system (n-C18:1, periplasm), encoded by WP_023173813.1 or WP_041244717.1.
- Sodium [periplasm] + Phenylacetic acid [periplasm] <-> Sodium [cytosol] + Phenylacetic acid [cytosol]. Phenylacetic acid transport via sodium symport MSF, no gene assigned.
- ATP [cytosol] + H2O [cytosol] + Phosphatidylethanolamine (didodecanoyl, n-C12:0) [cytosol] -> ADP [cytosol] + H+ [cytosol] + Phosphate [cytosol] + Phosphatidylethanolamine (didodecanoyl, n-C12:0) [periplasm]. Phosphatidylethanolamine transport via ABC system (n-C12:0, periplasm), encoded by WP_023171599.1 or WP_023173813.1 or WP_041244717.1.
- ATP [cytosol] + H2O [cytosol] + Phosphatidylethanolamine (ditetradecanoyl, n-C14:0) [cytosol] -> ADP [cytosol] + H+ [cytosol] + Phosphate [cytosol] + Phosphatidylethanolamine (ditetradecanoyl, n-C14:0) [periplasm]. Phosphatidylethanolamine transport via ABC system (n-C14:0, periplasm), encoded by WP_023173813.1 or WP_041244717.1.
- ATP [cytosol] + H2O [cytosol] + Phosphatidylethanolamine (ditetradec-7-enoyl, n-C14:1) [cytosol] -> ADP [cytosol] + H+ [cytosol] + Phosphate [cytosol] + Phosphatidylethanolamine (ditetradec-7-enoyl, n-C14:1) [periplasm]. Phosphatidylethanolamine transport via ABC system (n-C14:1, periplasm), encoded by WP_023173813.1 or WP_041244717.1.
- ATP [cytosol] + H2O [cytosol] + Phosphatidylethanolamine (dihexadecanoyl, n-C16:0) [cytosol] -> ADP [cytosol] + H+ [cytosol] + Phosphate [cytosol] + Phosphatidylethanolamine (dihexadecanoyl, n-C16:0) [periplasm]. Phosphatidylethanolamine transport via ABC system (n-C16:0, periplasm), encoded by WP_023171599.1 or WP_023173813.1 or WP_041244717.1.
- ATP [cytosol] + H2O [cytosol] + Phosphatidylethanolamine (dihexadec-9enoyl, n-C16:1) [cytosol] -> ADP [cytosol] + H+ [cytosol] + Phosphate [cytosol] + Phosphatidylethanolamine (dihexadec-9enoyl, n-C16:1) [periplasm]. Phosphatidylethanolamine transport via ABC system (n-C16:1, periplasm), encoded by WP_023171599.1 or WP_023173813.1 or WP_041244717.1.
- ATP [cytosol] + H2O [cytosol] + Phosphatidylethanolamine (dioctadecanoyl, n-C18:0) [cytosol] -> ADP [cytosol] + H+ [cytosol] + Phosphate [cytosol] + Phosphatidylethanolamine (dioctadecanoyl, n-C18:0) [periplasm]. Phosphatidylethanolamine transport via ABC system (n-C18:0, periplasm), encoded by WP_023171599.1 or WP_023173813.1 or WP_041244717.1.
- ATP [cytosol] + H2O [cytosol] + Phosphatidylethanolamine (dioctadec-11-enoyl, n-C18:1) [cytosol] -> ADP [cytosol] + H+ [cytosol] + Phosphate [cytosol] + Phosphatidylethanolamine (dioctadec-11-enoyl, n-C18:1) [periplasm]. Phosphatidylethanolamine transport via ABC system (n-C18:1, periplasm), encoded by WP_023171599.1 or WP_023173813.1 or WP_041244717.1.
- ATP [cytosol] + H2O [cytosol] + Phosphatidylglycerol (didodecanoyl, n-C12:0) [cytosol] -> ADP [cytosol] + H+ [cytosol] + Phosphate [cytosol] + Phosphatidylglycerol (didodecanoyl, n-C12:0) [periplasm]. Phosphatidylglycerol transport via ABC system (n-C12:0, periplasm), encoded by WP_023173813.1 or WP_041244717.1.
- ATP [cytosol] + H2O [cytosol] + Phosphatidylglycerol (ditetradecanoyl, n-C14:0) [cytosol] -> ADP [cytosol] + H+ [cytosol] + Phosphate [cytosol] + Phosphatidylglycerol (ditetradecanoyl, n-C14:0) [periplasm]. Phosphatidylglycerol transport via ABC system (n-C14:0, periplasm), encoded by WP_023173813.1 or WP_041244717.1.
- ATP [cytosol] + H2O [cytosol] + Phosphatidylglycerol (ditetradec-7-enoyl, n-C14:1) [cytosol] -> ADP [cytosol] + H+ [cytosol] + Phosphate [cytosol] + Phosphatidylglycerol (ditetradec-7-enoyl, n-C14:1) [periplasm]. Phosphatidylglycerol transport via ABC system (n-C14:1, periplasm), encoded by WP_023173813.1 or WP_041244717.1.
- ATP [cytosol] + H2O [cytosol] + Phosphatidylglycerol (dihexadecanoyl, n-C16:0) [cytosol] -> ADP [cytosol] + H+ [cytosol] + Phosphate [cytosol] + Phosphatidylglycerol (dihexadecanoyl, n-C16:0) [periplasm]. Phosphatidylglycerol transport via ABC system (n-C16:0, periplasm), encoded by WP_023173813.1 or WP_041244717.1.
- ATP [cytosol] + H2O [cytosol] + Phosphatidylglycerol (dihexadec-9-enoyl, n-C16:1) [cytosol] -> ADP [cytosol] + H+ [cytosol] + Phosphate [cytosol] + Phosphatidylglycerol (dihexadec-9-enoyl, n-C16:1) [periplasm]. Phosphatidylglycerol transport via ABC system (n-C16:1, periplasm), encoded by WP_023173813.1 or WP_041244717.1.
- ATP [cytosol] + H2O [cytosol] + Phosphatidylglycerol (dioctadecanoyl, n-C18:0) [cytosol] -> ADP [cytosol] + H+ [cytosol] + Phosphate [cytosol] + Phosphatidylglycerol (dioctadecanoyl, n-C18:0) [periplasm]. Phosphatidylglycerol transport via ABC system (n-C18:0, periplasm), encoded by WP_023173813.1 or WP_041244717.1.
- ATP [cytosol] + H2O [cytosol] + Phosphatidylglycerol (dioctadec-11-enoyl, n-C18:1) [cytosol] -> ADP [cytosol] + H+ [cytosol] + Phosphate [cytosol] + Phosphatidylglycerol (dioctadec-11-enoyl, n-C18:1) [periplasm]. Phosphatidylglycerol transport via ABC system (n-C18:1, periplasm), encoded by WP_023173813.1 or WP_041244717.1.
- ATP [cytosol] + H2O [cytosol] + Phosphatidylglycerophosphate (dihexadecanoyl, n-C16:0) [cytosol] -> ADP [cytosol] + H+ [cytosol] + Phosphate [cytosol] + Phosphatidylglycerophosphate (dihexadecanoyl, n-C16:0) [periplasm]. Phosphatidylglycerophosphate transport via ABC system (n-C16:0, periplasm), encoded by WP_023171599.1 or WP_023173813.1 or WP_041244717.1.
- ATP [cytosol] + H2O [cytosol] + Phosphatidylglycerophosphate (dihexadec-9-enoyl, n-C16:1) [cytosol] -> ADP [cytosol] + H+ [cytosol] + Phosphate [cytosol] + Phosphatidylglycerophosphate (dihexadec-9-enoyl, n-C16:1) [periplasm]. Phosphatidylglycerophosphate transport via ABC system (n-C16:1, periplasm), encoded by WP_023171599.1 or WP_023173813.1 or WP_041244717.1.
- ATP [cytosol] + H2O [cytosol] + Phosphatidylglycerophosphate (dioctadecanoyl, n-C18:0) [cytosol] -> ADP [cytosol] + H+ [cytosol] + Phosphate [cytosol] + Phosphatidylglycerophosphate (dioctadecanoyl, n-C18:0) [periplasm]. Phosphatidylglycerophosphate transport via ABC system (n-C18:0, periplasm), encoded by WP_023171599.1 or WP_023173813.1 or WP_041244717.1.
- ATP [cytosol] + H2O [cytosol] + Phosphatidylglycerophosphate (dioctadec-11-enoyl, n-C18:1) [cytosol] -> ADP [cytosol] + H+ [cytosol] + Phosphate [cytosol] + Phosphatidylglycerophosphate (dioctadec-11-enoyl, n-C18:1) [periplasm]. Phosphatidylglycerophosphate transport via ABC system (n-C18:1, periplasm), encoded by WP_023171599.1 or WP_023173813.1 or WP_041244717.1.
- Sodium [periplasm] + Propionate (n-C3:0) [periplasm] -> Sodium [cytosol] + Propionate (n-C3:0) [cytosol]. Na+/Propionate symporter (periplasm), no gene assigned.
- Sodium [periplasm] + L-Proline [periplasm] -> Sodium [cytosol] + L-Proline [cytosol]. Na+/Proline-L symporter (periplasm), encoded by WP_023172949.1.
- ATP [cytosol] + H2O [cytosol] + Putrescine [periplasm] -> ADP [cytosol] + H+ [cytosol] + Phosphate [cytosol] + Putrescine [cytosol]. Putrescine transport via ABC system (periplasm) (EC 3.6.3.31), encoded by WP_023172447.1 and WP_023173516.1 and WP_023174195.1 and WP_023174196.1.
- Sodium [periplasm] + Pyruvate [periplasm] -> Sodium [cytosol] + Pyruvate [cytosol]. Pyruvate transport via sodium symport, no gene assigned.
- ATP [cytosol] + H2O [cytosol] + D-Ribose [periplasm] -> ADP [cytosol] + H+ [cytosol] + Phosphate [cytosol] + D-Ribose [cytosol]. D-ribose transport via ABC system (periplasm) (EC 3.6.3.17), encoded by WP_023174293.1.
- ATP [cytosol] + H2O [cytosol] + Salmochelin-S4 [cytosol] -> ADP [cytosol] + H+ [cytosol] + Phosphate [cytosol] + Salmochelin-S4 [periplasm]. Salmochelin S4 transport via ABC system periplasm, encoded by WP_023172890.1 or WP_023173831.1.
- ATP [cytosol] + H2O [cytosol] + Sulfite [periplasm] -> ADP [cytosol] + H+ [cytosol] + Phosphate [cytosol] + Sulfite [cytosol]. Sulfite transport via ABC system (periplasm), encoded by WP_023173794.1 and WP_023175446.1 and WP_023175447.1 and WP_023175743.1.
- ATP [cytosol] + H2O [cytosol] + Spermidine [periplasm] -> ADP [cytosol] + H+ [cytosol] + Phosphate [cytosol] + Spermidine [cytosol]. Spermidine transport via ABC system (periplasm) (EC 3.6.3.31), encoded by WP_023172447.1 and WP_023173516.1 and WP_023174195.1 and WP_023174196.1.
- ATP [cytosol] + H2O [cytosol] + Sulfoacetate [periplasm] -> ADP [cytosol] + H+ [cytosol] + Phosphate [cytosol] + Sulfoacetate [cytosol]. Sulfoacetate transport via ABC system (periplasm), encoded by (WP_023173626.1 and WP_023175990.1 and WP_023175991.1) or (WP_023175990.1 and WP_023175991.1 and WP_041244018.1).
- ATP [cytosol] + H2O [cytosol] + Taurine [periplasm] -> ADP [cytosol] + H+ [cytosol] + Phosphate [cytosol] + Taurine [cytosol]. Taurine transport via ABC system (periplasm) (EC 3.6.3.36), encoded by WP_023175990.1 and WP_023175991.1 and WP_023175993.1.
- ATP [cytosol] + H2O [cytosol] + L-Threonine [periplasm] -> ADP [cytosol] + H+ [cytosol] + Phosphate [cytosol] + L-Threonine [cytosol]. L-threonine transport via ABC system (periplasm), encoded by WP_023171296.1 and WP_023172694.1 and WP_023175299.1 and WP_041244703.1 and WP_081705185.1.
- Toluene [periplasm] <-> Toluene [cytosol]. Toluene transport via diffusion, no gene assigned.
- ATP [cytosol] + H2O [cytosol] + L-Valine [periplasm] -> ADP [cytosol] + H+ [cytosol] + Phosphate [cytosol] + L-Valine [cytosol]. L-valine transport via ABC system (periplasm), encoded by WP_023171296.1 and WP_023172694.1 and WP_023175299.1 and WP_041244703.1 and WP_081705185.1.
- H+ [cytosol] + Indole [cytosol] -> H+ [periplasm] + Indole [periplasm]. Indole transport via proton symport, irreversible (periplasm), encoded by WP_023176106.1 or WP_071824940.1 or (WP_023173174.1 and WP_081705339.1).
- H+ [periplasm] + Indole [periplasm] <-> H+ [cytosol] + Indole [cytosol]. Indole transport via proton symport, reversible (periplasm), no gene assigned.

Genes: WP_023171903.1, WP_023173626.1, WP_023175990.1, WP_023175991.1, WP_041244018.1, WP_023173794.1, WP_023175446.1, WP_023175447.1, WP_023175743.1, WP_023175993.1, WP_023173832.1, WP_023171258.1, WP_023171296.1, WP_023172694.1, WP_023175299.1, WP_041244703.1, WP_081705185.1, WP_023176106.1, WP_071824940.1, WP_023173174.1, WP_081705339.1, WP_023174674.1, WP_023174974.1, WP_023175793.1, WP_023175809.1, WP_041244108.1, WP_023173813.1, WP_041244717.1, WP_023171599.1, WP_023172949.1, WP_023172447.1, WP_023173516.1, WP_023174195.1, WP_023174196.1, WP_023174293.1, WP_023172890.1, WP_023173831.1